Bipolaris sorokiniana Step 82 post secure gene annotations (JorgeAEP/JorgeEspejel_MasterThesis): Fatty acid biosynthesis
Organism: Bipolaris sorokiniana
47 reactions and 33 genes.

1. acetyl-CoA:carbon-dioxide ligase (ADP-forming), EC 6.4.1.2
   ATP + Acetyl-CoA + HCO3- ⇌ ADP + Orthophosphate + Malonyl-CoA  (cytosol)
   Genes: COCSADRAFT_91374 or COCSADRAFT_144039 or COCSADRAFT_38783 or COCSADRAFT_302247
   Note: Included by getKEGGModelForOrganism (using HMMs)

2. malonate:CoA ligase (AMP-forming), EC 6.2.1.76
   ATP + CoA + Malonate ⇌ Diphosphate + AMP + Malonyl-CoA  (cytosol)
   Genes: COCSADRAFT_354229 or COCSADRAFT_185890 or COCSADRAFT_25491
   Note: Included by getKEGGModelForOrganism (using HMMs)

3. acyl-[acyl-carrier-protein]:NAD+ oxidoreductase, EC 1.3.1.9
   NAD+ + Acyl-[acyl-carrier protein] ⇌ NADH + H+ + trans-2,3-Dehydroacyl-[acyl-carrier protein]  (cytosol)
   Genes: COCSADRAFT_34011
   Note: Included by getKEGGModelForOrganism (using HMMs)

4. acyl-[acyl-carrier protein]:NADP+ oxidoreductase, EC 1.3.1.10, 1.3.1.39, 1.3.1.104, 1.3.1.-
   NADP+ + Acyl-[acyl-carrier protein] ⇌ NADPH + H+ + trans-2,3-Dehydroacyl-[acyl-carrier protein]  (cytosol)
   Genes: XP_007697417.1 or XP_007703917.1 or XP_007704414.1 or COCSADRAFT_235908 or XP_007702439.1 or XP_007697887.1 or XP_007699933.1 or XP_007702043.1 or XP_007700280.1 or XP_007703361.1 or XP_007700863.1 or COCSADRAFT_236653
   Note: Included by getKEGGModelForOrganism (using HMMs)

5. hexadecanoyl-[acyl-carrier protein] hydrolase, EC 2.3.1.85, 3.1.2.14
   H2O + Hexadecanoyl-[acp] ⇌ Acyl-carrier protein + Hexadecanoic acid  (cytosol)
   Genes: XP_007697417.1 or XP_007703917.1 or XP_007704414.1 or XP_007702439.1 or XP_007697887.1 or XP_007699933.1 or XP_007702043.1 or XP_007700280.1 or XP_007703361.1 or XP_007700863.1
   Note: Included by getKEGGModelForOrganism (using HMMs)

6. acetyl-CoA:[acyl-carrier-protein] S-acetyltransferase, EC 2.3.1.38, 2.3.1.85, 2.3.1.86, 2.3.1.-
   Acetyl-CoA + Acyl-carrier protein ⇌ CoA + Acetyl-[acyl-carrier protein]  (cytosol)
   Genes: XP_007697417.1 or XP_007703917.1 or XP_007704414.1 or COCSADRAFT_235908 or XP_007702439.1 or XP_007697887.1 or XP_007699933.1 or XP_007702043.1 or XP_007700280.1 or XP_007703361.1 or XP_007700863.1
   Note: Included by getKEGGModelForOrganism (using HMMs)

7. acyl-[acyl-carrier-protein]:malonyl-[acyl-carrier-protein] C-acyltransferase (decarboxylating), EC 2.3.1.41, 2.3.1.85, 2.3.1.86, 2.3.1.179
   Malonyl-[acyl-carrier protein] + Acetyl-[acyl-carrier protein] ⇌ CO2 + Acyl-carrier protein + Acetoacetyl-[acp]  (cytosol)
   Genes: XP_007697417.1 or XP_007703917.1 or XP_007704414.1 or XP_007702439.1 or XP_007697887.1 or XP_007699933.1 or XP_007702043.1 or XP_007700280.1 or XP_007703361.1 or XP_007700863.1 or COCSADRAFT_329032 or COCSADRAFT_97659
   Note: Included by getKEGGModelForOrganism (using HMMs)

8. dodecanoyl-[acyl-carrier-protein]:malonyl-[acyl-carrier-protein] C-acyltransferase (decarboxylating), EC 2.3.1.41, 2.3.1.85, 2.3.1.86, 2.3.1.179
   Malonyl-[acyl-carrier protein] + Dodecanoyl-[acyl-carrier protein] ⇌ CO2 + Acyl-carrier protein + 3-Oxotetradecanoyl-[acp]  (cytosol)
   Genes: XP_007697417.1 or XP_007703917.1 or XP_007704414.1 or XP_007702439.1 or XP_007697887.1 or XP_007699933.1 or XP_007702043.1 or XP_007700280.1 or XP_007703361.1 or XP_007700863.1 or COCSADRAFT_329032 or COCSADRAFT_97659
   Note: Included by getKEGGModelForOrganism (using HMMs)

9. butyryl-[acyl-carrier protein]:malonyl-[acyl-carrier-protein] C-acyltransferase (decarboxylating), EC 2.3.1.41, 2.3.1.85, 2.3.1.86, 2.3.1.179
   Malonyl-[acyl-carrier protein] + Butyryl-[acp] ⇌ CO2 + Acyl-carrier protein + 3-Oxohexanoyl-[acp]  (cytosol)
   Genes: XP_007697417.1 or XP_007703917.1 or XP_007704414.1 or XP_007702439.1 or XP_007697887.1 or XP_007699933.1 or XP_007702043.1 or XP_007700280.1 or XP_007703361.1 or XP_007700863.1 or COCSADRAFT_329032 or COCSADRAFT_97659
   Note: Included by getKEGGModelForOrganism (using HMMs)

10. hexanoyl-[acyl-carrier protein]:malonyl-[acyl-carrier-protein] C-acyltransferase (decarboxylating), EC 2.3.1.41, 2.3.1.85, 2.3.1.86, 2.3.1.179
   Malonyl-[acyl-carrier protein] + Hexanoyl-[acp] ⇌ CO2 + Acyl-carrier protein + 3-Oxooctanoyl-[acp]  (cytosol)
   Genes: XP_007697417.1 or XP_007703917.1 or XP_007704414.1 or XP_007702439.1 or XP_007697887.1 or XP_007699933.1 or XP_007702043.1 or XP_007700280.1 or XP_007703361.1 or XP_007700863.1 or COCSADRAFT_329032 or COCSADRAFT_97659
   Note: Included by getKEGGModelForOrganism (using HMMs)

11. octanoyl-[acyl-carrier protein]:malonyl-[acyl-carrier-protein] C-acyltransferase (decarboxylating), EC 2.3.1.41, 2.3.1.85, 2.3.1.86, 2.3.1.179
   Malonyl-[acyl-carrier protein] + Octanoyl-[acp] ⇌ CO2 + Acyl-carrier protein + 3-Oxodecanoyl-[acp]  (cytosol)
   Genes: XP_007697417.1 or XP_007703917.1 or XP_007704414.1 or XP_007702439.1 or XP_007697887.1 or XP_007699933.1 or XP_007702043.1 or XP_007700280.1 or XP_007703361.1 or XP_007700863.1 or COCSADRAFT_329032 or COCSADRAFT_97659
   Note: Included by getKEGGModelForOrganism (using HMMs)

12. decanoyl-[acyl-carrier protein]:malonyl-[acyl-carrier-protein] C-acyltransferase (decarboxylating), EC 2.3.1.41, 2.3.1.85, 2.3.1.86, 2.3.1.179
   Malonyl-[acyl-carrier protein] + Decanoyl-[acp] ⇌ CO2 + Acyl-carrier protein + 3-Oxododecanoyl-[acp]  (cytosol)
   Genes: XP_007697417.1 or XP_007703917.1 or XP_007704414.1 or XP_007702439.1 or XP_007697887.1 or XP_007699933.1 or XP_007702043.1 or XP_007700280.1 or XP_007703361.1 or XP_007700863.1 or COCSADRAFT_329032 or COCSADRAFT_97659
   Note: Included by getKEGGModelForOrganism (using HMMs)

13. tetradecanoyl-[acyl-carrier protein]:malonyl-[acyl-carrier-protein] C-acyltransferase (decarboxylating), EC 2.3.1.41, 2.3.1.85, 2.3.1.86, 2.3.1.179
   Malonyl-[acyl-carrier protein] + Tetradecanoyl-[acp] ⇌ CO2 + Acyl-carrier protein + 3-Oxohexadecanoyl-[acp]  (cytosol)
   Genes: XP_007697417.1 or XP_007703917.1 or XP_007704414.1 or XP_007702439.1 or XP_007697887.1 or XP_007699933.1 or XP_007702043.1 or XP_007700280.1 or XP_007703361.1 or XP_007700863.1 or COCSADRAFT_329032 or COCSADRAFT_97659
   Note: Included by getKEGGModelForOrganism (using HMMs)

14. 3oxoacyl-acp synthase (c18:0), EC 2.3.1.41, 2.3.1.179, 2.3.1.199, 2.3.1.-
   Malonyl-[acyl-carrier protein] + Hexadecanoyl-[acp] ⇌ CO2 + Acyl-carrier protein + 3-Oxostearoyl-[acp]  (cytosol)
   Genes: COCSADRAFT_329032 or COCSADRAFT_188084
   Note: Included by getKEGGModelForOrganism (using HMMs)

15. tetradecanoyl-[acyl-carrier protein] hydrolase, EC 3.1.2.14
   H2O + Tetradecanoyl-[acp] ⇌ Acyl-carrier protein + Tetradecanoic acid  (cytosol)
   Genes: XP_007697417.1 or XP_007703917.1 or XP_007704414.1 or XP_007702439.1 or XP_007697887.1 or XP_007699933.1 or XP_007702043.1 or XP_007700280.1 or XP_007703361.1 or XP_007700863.1
   Note: Included by getKEGGModelForOrganism (using HMMs)

16. palmitoyl-[acp]:CoA S-palmitoyltransferase, EC 2.3.1.86, 2.3.1.-
   CoA + Hexadecanoyl-[acp] ⇌ Palmitoyl-CoA + Acyl-carrier protein  (cytosol)
   Genes: COCSADRAFT_235908
   Note: Included by getKEGGModelForOrganism (using HMMs)

17. palmitate:CoA ligase (AMP-forming), EC 6.2.1.3
   ATP + CoA + Hexadecanoic acid ⇌ Diphosphate + AMP + Palmitoyl-CoA  (cytosol)
   Genes: COCSADRAFT_87799 or COCSADRAFT_153173
   Note: Included by getKEGGModelForOrganism (using HMMs)

18. 3oxoacyl-acp reductase (c18:0), EC 1.1.1.100, 2.3.1.-
   NADPH + H+ + 3-Oxostearoyl-[acp] ⇌ NADP+ + (3R)-3-Hydroxyoctadecanoyl-[acyl-carrier protein]  (cytosol)
   Genes: COCSADRAFT_180729 or COCSADRAFT_275042 or COCSADRAFT_33820 or COCSADRAFT_37812 or COCSADRAFT_40154
   Note: Included by getKEGGModelForOrganism (using HMMs)

19. (3R)-3-hydroxypalmitoyl-[acyl-carrier-protein]:NADP+ oxidoreductase, EC 1.1.1.100, 1.1.1.-, 2.3.1.85, 2.3.1.86
   NADP+ + (3R)-3-Hydroxypalmitoyl-[acyl-carrier protein] ⇌ NADPH + H+ + 3-Oxohexadecanoyl-[acp]  (cytosol)
   Genes: COCSADRAFT_180729 or COCSADRAFT_275042 or COCSADRAFT_33820 or COCSADRAFT_37812 or COCSADRAFT_40154 or COCSADRAFT_96699 or XP_007697417.1 or XP_007703917.1 or XP_007704414.1 or XP_007702439.1 or XP_007697887.1 or XP_007699933.1 or XP_007702043.1 or XP_007700280.1 or XP_007703361.1 or XP_007700863.1 or COCSADRAFT_97659
   Note: Included by getKEGGModelForOrganism (using HMMs)

20. (3R)-3-hydroxydodecanoyl-[acyl-carrier-protein]:NADP+ oxidoreductase, EC 1.1.1.100, 1.1.1.-, 2.3.1.85, 2.3.1.86
   NADP+ + (3R)-3-Hydroxydodecanoyl-[acyl-carrier protein] ⇌ NADPH + H+ + 3-Oxododecanoyl-[acp]  (cytosol)
   Genes: COCSADRAFT_180729 or COCSADRAFT_275042 or COCSADRAFT_33820 or COCSADRAFT_37812 or COCSADRAFT_40154 or COCSADRAFT_96699 or XP_007697417.1 or XP_007703917.1 or XP_007704414.1 or XP_007702439.1 or XP_007697887.1 or XP_007699933.1 or XP_007702043.1 or XP_007700280.1 or XP_007703361.1 or XP_007700863.1 or COCSADRAFT_97659
   Note: Included by getKEGGModelForOrganism (using HMMs)

21. (3R)-3-hydroxydecanoyl-[acyl-carrier-protein]:NADP+ oxidoreductase, EC 1.1.1.100, 1.1.1.-, 2.3.1.85, 2.3.1.86
   NADP+ + (3R)-3-Hydroxydecanoyl-[acyl-carrier protein] ⇌ NADPH + 3-Oxodecanoyl-[acp]  (cytosol)
   Genes: COCSADRAFT_180729 or COCSADRAFT_275042 or COCSADRAFT_33820 or COCSADRAFT_37812 or COCSADRAFT_40154 or COCSADRAFT_96699 or XP_007697417.1 or XP_007703917.1 or XP_007704414.1 or XP_007702439.1 or XP_007697887.1 or XP_007699933.1 or XP_007702043.1 or XP_007700280.1 or XP_007703361.1 or XP_007700863.1 or COCSADRAFT_97659
   Note: Included by getKEGGModelForOrganism (using HMMs)

22. (3R)-3-hydroxyoctanoyl-[acyl-carrier-protein]:NADP+ oxidoreductase, EC 1.1.1.100, 1.1.1.-, 2.3.1.85, 2.3.1.86
   NADP+ + (3R)-3-Hydroxyoctanoyl-[acyl-carrier protein] ⇌ NADPH + H+ + 3-Oxooctanoyl-[acp]  (cytosol)
   Genes: COCSADRAFT_180729 or COCSADRAFT_275042 or COCSADRAFT_33820 or COCSADRAFT_37812 or COCSADRAFT_40154 or COCSADRAFT_96699 or XP_007697417.1 or XP_007703917.1 or XP_007704414.1 or XP_007702439.1 or XP_007697887.1 or XP_007699933.1 or XP_007702043.1 or XP_007700280.1 or XP_007703361.1 or XP_007700863.1 or COCSADRAFT_97659
   Note: Included by getKEGGModelForOrganism (using HMMs)

23. (3R)-3-hydroxyhexanoyl-[acyl-carrier-protein]:NADP+ oxidoreductase, EC 1.1.1.100, 1.1.1.-, 2.3.1.85, 2.3.1.86
   NADP+ + (3R)-3-Hydroxyhexanoyl-[acyl-carrier protein] ⇌ NADPH + H+ + 3-Oxohexanoyl-[acp]  (cytosol)
   Genes: COCSADRAFT_180729 or COCSADRAFT_275042 or COCSADRAFT_33820 or COCSADRAFT_37812 or COCSADRAFT_40154 or COCSADRAFT_96699 or XP_007697417.1 or XP_007703917.1 or XP_007704414.1 or XP_007702439.1 or XP_007697887.1 or XP_007699933.1 or XP_007702043.1 or XP_007700280.1 or XP_007703361.1 or XP_007700863.1 or COCSADRAFT_97659
   Note: Included by getKEGGModelForOrganism (using HMMs)

24. (3R)-3-hydroxytetradecanoyl-[acyl-carrier-protein]:NADP+ oxidoreductase, EC 1.1.1.100, 1.1.1.-, 2.3.1.85, 2.3.1.86
   NADP+ + (3R)-3-Hydroxytetradecanoyl-[acyl-carrier protein] ⇌ NADPH + H+ + 3-Oxotetradecanoyl-[acp]  (cytosol)
   Genes: COCSADRAFT_180729 or COCSADRAFT_275042 or COCSADRAFT_33820 or COCSADRAFT_37812 or COCSADRAFT_40154 or COCSADRAFT_96699 or XP_007697417.1 or XP_007703917.1 or XP_007704414.1 or XP_007702439.1 or XP_007697887.1 or XP_007699933.1 or XP_007702043.1 or XP_007700280.1 or XP_007703361.1 or XP_007700863.1 or COCSADRAFT_97659
   Note: Included by getKEGGModelForOrganism (using HMMs)

25. (3R)-3-hydroxybutanoyl-[acyl-carrier protein]:NADP+ oxidoreductase, EC 1.1.1.100, 1.1.1.-, 2.3.1.85, 2.3.1.86
   NADP+ + (3R)-3-Hydroxybutanoyl-[acyl-carrier protein] ⇌ NADPH + H+ + Acetoacetyl-[acp]  (cytosol)
   Genes: COCSADRAFT_180729 or COCSADRAFT_275042 or COCSADRAFT_33820 or COCSADRAFT_37812 or COCSADRAFT_40154 or COCSADRAFT_96699 or XP_007697417.1 or XP_007703917.1 or XP_007704414.1 or XP_007702439.1 or XP_007697887.1 or XP_007699933.1 or XP_007702043.1 or XP_007700280.1 or XP_007703361.1 or XP_007700863.1 or COCSADRAFT_97659
   Note: Included by getKEGGModelForOrganism (using HMMs)

26. (3R)-3-hydroxybutanoyl-[acyl-carrier-protein] hydro-lyase, EC 2.3.1.85, 2.3.1.86, 2.3.1.-, 4.2.1.59
   (3R)-3-Hydroxybutanoyl-[acyl-carrier protein] ⇌ H2O + But-2-enoyl-[acyl-carrier protein]  (cytosol)
   Genes: XP_007697417.1 or XP_007703917.1 or XP_007704414.1 or COCSADRAFT_235908 or XP_007702439.1 or XP_007697887.1 or XP_007699933.1 or XP_007702043.1 or XP_007700280.1 or XP_007703361.1 or XP_007700863.1 or COCSADRAFT_158029 or COCSADRAFT_98962
   Note: Included by getKEGGModelForOrganism (using HMMs)

27. butyryl-[acp]:NAD+ trans-2-oxidoreductase, EC 1.3.1.9, 2.3.1.-
   NAD+ + Butyryl-[acp] ⇌ NADH + H+ + But-2-enoyl-[acyl-carrier protein]  (cytosol)
   Genes: COCSADRAFT_34011
   Note: Included by getKEGGModelForOrganism (using HMMs)

28. butyryl-[acp]:NADP+ trans-2-oxidoreductase, EC 1.3.1.10, 1.3.1.39, 1.3.1.104, 1.3.1.-
   NADP+ + Butyryl-[acp] ⇌ NADPH + H+ + But-2-enoyl-[acyl-carrier protein]  (cytosol)
   Genes: XP_007697417.1 or XP_007703917.1 or XP_007704414.1 or COCSADRAFT_235908 or XP_007702439.1 or XP_007697887.1 or XP_007699933.1 or XP_007702043.1 or XP_007700280.1 or XP_007703361.1 or XP_007700863.1 or COCSADRAFT_236653
   Note: Included by getKEGGModelForOrganism (using HMMs)

29. (3R)-3-hydroxydecanoyl-[acyl-carrier-protein] hydro-lyase, EC 2.3.1.85, 2.3.1.86, 2.3.1.-, 4.2.1.59
   (3R)-3-Hydroxydecanoyl-[acyl-carrier protein] ⇌ H2O + trans-Dec-2-enoyl-[acp]  (cytosol)
   Genes: XP_007697417.1 or XP_007703917.1 or XP_007704414.1 or COCSADRAFT_235908 or XP_007702439.1 or XP_007697887.1 or XP_007699933.1 or XP_007702043.1 or XP_007700280.1 or XP_007703361.1 or XP_007700863.1 or COCSADRAFT_158029 or COCSADRAFT_98962
   Note: Included by getKEGGModelForOrganism (using HMMs)

30. decanoyl-[acp]:NAD+ trans-2-oxidoreductase, EC 1.3.1.9, 2.3.1.-
   NAD+ + Decanoyl-[acp] ⇌ NADH + H+ + trans-Dec-2-enoyl-[acp]  (cytosol)
   Genes: COCSADRAFT_34011
   Note: Included by getKEGGModelForOrganism (using HMMs)

31. decanoyl-[acp]:NADP+ trans-2-oxidoreductase, EC 1.3.1.10, 1.3.1.39, 1.3.1.104, 1.3.1.-
   NADP+ + Decanoyl-[acp] ⇌ NADPH + H+ + trans-Dec-2-enoyl-[acp]  (cytosol)
   Genes: XP_007697417.1 or XP_007703917.1 or XP_007704414.1 or COCSADRAFT_235908 or XP_007702439.1 or XP_007697887.1 or XP_007699933.1 or XP_007702043.1 or XP_007700280.1 or XP_007703361.1 or XP_007700863.1 or COCSADRAFT_236653
   Note: Included by getKEGGModelForOrganism (using HMMs)

32. (3R)-3-hydroxyoctanoyl-[acyl-carrier-protein] hydro-lyase, EC 2.3.1.85, 2.3.1.86, 2.3.1.-, 4.2.1.59
   (3R)-3-Hydroxyoctanoyl-[acyl-carrier protein] ⇌ H2O + trans-Oct-2-enoyl-[acp]  (cytosol)
   Genes: XP_007697417.1 or XP_007703917.1 or XP_007704414.1 or COCSADRAFT_235908 or XP_007702439.1 or XP_007697887.1 or XP_007699933.1 or XP_007702043.1 or XP_007700280.1 or XP_007703361.1 or XP_007700863.1 or COCSADRAFT_158029 or COCSADRAFT_98962
   Note: Included by getKEGGModelForOrganism (using HMMs)

33. octanoyl-[acp]:NAD+ trans-2-oxidoreductase, EC 1.3.1.9, 2.3.1.-
   NAD+ + Octanoyl-[acp] ⇌ NADH + H+ + trans-Oct-2-enoyl-[acp]  (cytosol)
   Genes: COCSADRAFT_34011
   Note: Included by getKEGGModelForOrganism (using HMMs)

34. octanoyl-[acp]:NADP+ trans-2-oxidoreductase, EC 1.3.1.10, 1.3.1.39, 1.3.1.104, 1.3.1.-
   NADP+ + Octanoyl-[acp] ⇌ NADPH + H+ + trans-Oct-2-enoyl-[acp]  (cytosol)
   Genes: XP_007697417.1 or XP_007703917.1 or XP_007704414.1 or COCSADRAFT_235908 or XP_007702439.1 or XP_007697887.1 or XP_007699933.1 or XP_007702043.1 or XP_007700280.1 or XP_007703361.1 or XP_007700863.1 or COCSADRAFT_236653
   Note: Included by getKEGGModelForOrganism (using HMMs)

35. (3R)-3-hydroxypalmitoyl-[acyl-carrier-protein] hydro-lyase, EC 2.3.1.85, 2.3.1.86, 2.3.1.-, 4.2.1.59
   (3R)-3-Hydroxypalmitoyl-[acyl-carrier protein] ⇌ H2O + trans-Hexadec-2-enoyl-[acp]  (cytosol)
   Genes: XP_007697417.1 or XP_007703917.1 or XP_007704414.1 or COCSADRAFT_235908 or XP_007702439.1 or XP_007697887.1 or XP_007699933.1 or XP_007702043.1 or XP_007700280.1 or XP_007703361.1 or XP_007700863.1 or COCSADRAFT_158029 or COCSADRAFT_98962
   Note: Included by getKEGGModelForOrganism (using HMMs)

36. hexadecanoyl-[acp]:NAD+ trans-2-oxidoreductase, EC 1.3.1.9, 2.3.1.-
   NAD+ + Hexadecanoyl-[acp] ⇌ NADH + H+ + trans-Hexadec-2-enoyl-[acp]  (cytosol)
   Genes: COCSADRAFT_34011
   Note: Included by getKEGGModelForOrganism (using HMMs)

37. hexadecanoyl-[acp]:NADP+ trans-2-oxidoreductase, EC 1.3.1.10, 1.3.1.39, 1.3.1.104, 1.3.1.-
   NADP+ + Hexadecanoyl-[acp] ⇌ NADPH + H+ + trans-Hexadec-2-enoyl-[acp]  (cytosol)
   Genes: XP_007697417.1 or XP_007703917.1 or XP_007704414.1 or COCSADRAFT_235908 or XP_007702439.1 or XP_007697887.1 or XP_007699933.1 or XP_007702043.1 or XP_007700280.1 or XP_007703361.1 or XP_007700863.1 or COCSADRAFT_236653
   Note: Included by getKEGGModelForOrganism (using HMMs)

38. (3R)-3-hydroxytetradecanoyl-[acyl-carrier-protein] hydro-lyase, EC 2.3.1.85, 2.3.1.86, 2.3.1.-, 4.2.1.59
   (3R)-3-Hydroxytetradecanoyl-[acyl-carrier protein] ⇌ H2O + trans-Tetradec-2-enoyl-[acp]  (cytosol)
   Genes: XP_007697417.1 or XP_007703917.1 or XP_007704414.1 or COCSADRAFT_235908 or XP_007702439.1 or XP_007697887.1 or XP_007699933.1 or XP_007702043.1 or XP_007700280.1 or XP_007703361.1 or XP_007700863.1 or COCSADRAFT_158029 or COCSADRAFT_98962
   Note: Included by getKEGGModelForOrganism (using HMMs)

39. tetradecanoyl-[acp]:NAD+ trans-2-oxidoreductase, EC 1.3.1.9, 2.3.1.-
   NAD+ + Tetradecanoyl-[acp] ⇌ NADH + H+ + trans-Tetradec-2-enoyl-[acp]  (cytosol)
   Genes: COCSADRAFT_34011
   Note: Included by getKEGGModelForOrganism (using HMMs)

40. tetradecanoyl-[acp]:NADP+ trans-2-oxidoreductase, EC 1.3.1.10, 1.3.1.39, 1.3.1.104, 1.3.1.-
   NADP+ + Tetradecanoyl-[acp] ⇌ NADPH + H+ + trans-Tetradec-2-enoyl-[acp]  (cytosol)
   Genes: XP_007697417.1 or XP_007703917.1 or XP_007704414.1 or COCSADRAFT_235908 or XP_007702439.1 or XP_007697887.1 or XP_007699933.1 or XP_007702043.1 or XP_007700280.1 or XP_007703361.1 or XP_007700863.1 or COCSADRAFT_236653
   Note: Included by getKEGGModelForOrganism (using HMMs)

41. dodecanoyl-[acp]:NAD+ trans-2-oxidoreductase, EC 1.3.1.9, 2.3.1.-
   NAD+ + Dodecanoyl-[acyl-carrier protein] ⇌ NADH + H+ + trans-Dodec-2-enoyl-[acp]  (cytosol)
   Genes: COCSADRAFT_34011
   Note: Included by getKEGGModelForOrganism (using HMMs)

42. dodecanoyl-[acp]:NADP+ trans-2-oxidoreductase, EC 1.3.1.10, 1.3.1.39, 1.3.1.104, 1.3.1.-
   NADP+ + Dodecanoyl-[acyl-carrier protein] ⇌ NADPH + H+ + trans-Dodec-2-enoyl-[acp]  (cytosol)
   Genes: XP_007697417.1 or XP_007703917.1 or XP_007704414.1 or COCSADRAFT_235908 or XP_007702439.1 or XP_007697887.1 or XP_007699933.1 or XP_007702043.1 or XP_007700280.1 or XP_007703361.1 or XP_007700863.1 or COCSADRAFT_236653
   Note: Included by getKEGGModelForOrganism (using HMMs)

43. (3R)-3-hydroxydodecanoyl-[acyl-carrier-protein] hydro-lyase, EC 2.3.1.85, 2.3.1.86, 2.3.1.-, 4.2.1.59
   (3R)-3-Hydroxydodecanoyl-[acyl-carrier protein] ⇌ H2O + trans-Dodec-2-enoyl-[acp]  (cytosol)
   Genes: XP_007697417.1 or XP_007703917.1 or XP_007704414.1 or COCSADRAFT_235908 or XP_007702439.1 or XP_007697887.1 or XP_007699933.1 or XP_007702043.1 or XP_007700280.1 or XP_007703361.1 or XP_007700863.1 or COCSADRAFT_158029 or COCSADRAFT_98962
   Note: Included by getKEGGModelForOrganism (using HMMs)

44. (3R)-3-hydroxyhexanoyl-[acyl-carrier-protein] hydro-lyase, EC 2.3.1.85, 2.3.1.86, 2.3.1.-, 4.2.1.59
   (3R)-3-Hydroxyhexanoyl-[acyl-carrier protein] ⇌ H2O + trans-Hex-2-enoyl-[acp]  (cytosol)
   Genes: XP_007697417.1 or XP_007703917.1 or XP_007704414.1 or COCSADRAFT_235908 or XP_007702439.1 or XP_007697887.1 or XP_007699933.1 or XP_007702043.1 or XP_007700280.1 or XP_007703361.1 or XP_007700863.1 or COCSADRAFT_158029 or COCSADRAFT_98962
   Note: Included by getKEGGModelForOrganism (using HMMs)

45. hexanoyl-[acp]:NAD+ trans-2-oxidoreductase, EC 1.3.1.9, 2.3.1.-
   NAD+ + Hexanoyl-[acp] ⇌ NADH + H+ + trans-Hex-2-enoyl-[acp]  (cytosol)
   Genes: COCSADRAFT_34011
   Note: Included by getKEGGModelForOrganism (using HMMs)

46. hexanoyl-[acp]:NADP+ trans-2-oxidoreductase, EC 1.3.1.10, 1.3.1.39, 1.3.1.104, 1.3.1.-
   NADP+ + Hexanoyl-[acp] ⇌ NADPH + H+ + trans-Hex-2-enoyl-[acp]  (cytosol)
   Genes: XP_007697417.1 or XP_007703917.1 or XP_007704414.1 or COCSADRAFT_235908 or XP_007702439.1 or XP_007697887.1 or XP_007699933.1 or XP_007702043.1 or XP_007700280.1 or XP_007703361.1 or XP_007700863.1 or COCSADRAFT_236653
   Note: Included by getKEGGModelForOrganism (using HMMs)

47. octadecanoyl-[acp]:NAD+ trans-2-oxidoreductase, EC 1.3.1.9, 1.3.1.-, 2.3.1.-
   NADH + H+ + (2E)-Octadecenoyl-[acp] ⇌ NAD+ + Octadecanoyl-[acyl-carrier protein]  (cytosol)
   Genes: COCSADRAFT_34011
   Note: Included by getKEGGModelForOrganism (using HMMs)

Genes: COCSADRAFT_91374, COCSADRAFT_144039, COCSADRAFT_38783, COCSADRAFT_302247, COCSADRAFT_87799, COCSADRAFT_153173, COCSADRAFT_34011, XP_007697417.1, XP_007703917.1, XP_007704414.1, COCSADRAFT_235908, XP_007702439.1, XP_007697887.1, XP_007699933.1, XP_007702043.1, XP_007700280.1, XP_007703361.1, XP_007700863.1, COCSADRAFT_236653, COCSADRAFT_329032, COCSADRAFT_97659, COCSADRAFT_158029, COCSADRAFT_98962, COCSADRAFT_180729, COCSADRAFT_275042, COCSADRAFT_33820, COCSADRAFT_37812, COCSADRAFT_40154, COCSADRAFT_96699, COCSADRAFT_188084, COCSADRAFT_354229, COCSADRAFT_185890, COCSADRAFT_25491